(R)-pantothenate biosynthesis in Glycomyces albidus

Class: Cofactor biosynthesis. Proteins placed by automatic annotation (unreviewed entries).

Sub-pathway: (R)-pantoate from 3-methyl-2-oxobutanoate
Step 1 of 2: 3-methyl-2-oxobutanoate hydroxymethyltransferase (EC 2.1.2.11). Genes: panB (GFD30_24500, A0A6L5GGL2)
  (6R)-5,10-methylene-5,6,7,8-tetrahydrofolate + 3-methyl-2-oxobutanoate + H2O = 2-dehydropantoate + (6S)-5,6,7,8-tetrahydrofolate [RHEA:11824]
Step 2 of 2: 2-dehydropantoate 2-reductase (EC 1.1.1.169). Genes: GFD30_21420 (A0A6L5GEG8)
  (R)-pantoate + NADP(+) = 2-dehydropantoate + NADPH + H(+) [RHEA:16233]

Sub-pathway: beta-alanine from L-aspartate
Step 1 of 1: aspartate 1-decarboxylase (EC 4.1.1.11). Genes: panD (GFD30_13670, A0A6L5GA69)
  L-aspartate + H(+) = beta-alanine + CO2 [RHEA:19497]

Sub-pathway: (R)-pantothenate from (R)-pantoate and beta-alanine
Step 1 of 1: pantoate--beta-alanine ligase (AMP-forming) (EC 6.3.2.1). Genes: panC (GFD30_13675, A0A6L5GAN7)
  (R)-pantoate + beta-alanine + ATP = (R)-pantothenate + AMP + diphosphate + H(+) [RHEA:10912]
